Organism: Faecalibacter rhinopitheci. Proteins placed by automatic annotation (unreviewed entries).

Sub-pathway: CMP-3-deoxy-D-manno-octulosonate from 3-deoxy-D-manno-octulosonate and CTP
Step 1 of 1: 3-deoxy-manno-octulosonate cytidylyltransferase (EC 2.7.7.38). Genes: kdsB (IM532_04570, A0A8J7FUR9)
  3-deoxy-alpha-D-manno-oct-2-ulosonate + CTP = CMP-3-deoxy-beta-D-manno-octulosonate + diphosphate [RHEA:23448]

Pathway: CMP-3-deoxy-D-manno-octulosonate biosynthesis (nucleotide-sugar biosynthesis) in Faecalibacter rhinopitheci.
